Organism: Evansella caseinilytica. Proteins placed by automatic annotation (unreviewed entries).

Sub-pathway: CTP from cytidine
Step 1 of 3: uridine/cytidine kinase (EC 2.7.1.48). Genes: udk (SAMN05421736_10298, A0A1H3KAU1)
  cytidine + ATP = CMP + ADP + H(+) [RHEA:24674]
  uridine + ATP = UMP + ADP + H(+) [RHEA:16825]

Pathway: CTP biosynthesis via salvage pathway (pyrimidine metabolism) in Evansella caseinilytica.
